# O-Antigen nucleotide sugar biosynthesis - Desulfovibrio fairfieldensis
KEGG pathway dfi00541
Organism: Desulfovibrio fairfieldensis (Prokaryotes > Bacteria > Thermodesulfobacteriota > Desulfovibrio)
The steps and any description are KEGG's general ones. This genome's genes are matched to them by orthology.
Class: Metabolism > Glycan biosynthesis and metabolism

[dTDP-L-Rha biosynthesis, Glc-1P => dTDP-L-Rha (module M00793, complete in this genome)]
Step 1: D-Glucose 1-phosphate => dTDP-glucose. dTTP + D-Glucose 1-phosphate <=> Diphosphate + dTDP-glucose (R02328, EC 2.7.7.24). Catalysed by glucose-1-phosphate thymidylyltransferase: AXF13_07130.
Step 2: dTDP-glucose => dTDP-4-oxo-6-deoxy-D-glucose. dTDP-glucose <=> dTDP-4-oxo-6-deoxy-D-glucose + H2O (R06513, EC 4.2.1.46). Catalysed by dTDP-glucose 4,6-dehydratase: AXF13_07125.
Step 3: dTDP-4-oxo-6-deoxy-D-glucose <=> dTDP-4-dehydro-beta-L-rhamnose (R06514, EC 5.1.3.13). Catalysed by dTDP-4-dehydrorhamnose 3,5-epimerase: AXF13_07135, AXF13_02900.
Step 4: dTDP-4-dehydro-beta-L-rhamnose => dTDP-L-rhamnose. dTDP-L-rhamnose + NADP+ <=> dTDP-4-dehydro-beta-L-rhamnose + NADPH + H+ (R02777, EC 1.1.1.133). Catalysed by dTDP-4-dehydrorhamnose reductase: AXF13_03225.

[UDP-GalNAcA biosynthesis, UDP-GlcNAc => UDP-GalNAcA (module M01036, complete in this genome)]
Step 1: UDP-N-acetyl-alpha-D-glucosamine => UDP-N-acetyl-2-amino-2-deoxy-D-glucuronate. UDP-N-acetyl-alpha-D-glucosamine + 2 NAD+ + H2O <=> UDP-N-acetyl-2-amino-2-deoxy-D-glucuronate + 2 NADH + 2 H+ (R00421, EC 1.1.1.136). Catalysed by UDP-N-acetyl-D-glucosamine/UDP-N-acetyl-D-galactosamine dehydrogenase: AXF13_00490.
Step 2: UDP-N-acetyl-2-amino-2-deoxy-D-glucuronate <=> UDP-N-acetyl-D-galactosaminuronic acid (R08706, EC 5.1.3.45). Catalysed by UDP-N-acetylglucosamine/UDP-N-acetyl-alpha-D-glucosaminouronate 4-epimerase: AXF13_14245.
Step 3: From the substrate of step 1: UDP-N-acetyl-alpha-D-glucosamine <=> UDP-N-acetyl-D-galactosamine (R00418, EC 5.1.3.7). Catalysed by UDP-N-acetylglucosamine/UDP-N-acetyl-alpha-D-glucosaminouronate 4-epimerase: AXF13_14245.
Step 4: UDP-N-acetyl-D-galactosamine => UDP-N-acetyl-D-galactosaminuronic acid. UDP-N-acetyl-D-galactosamine + 2 NAD+ + H2O <=> UDP-N-acetyl-D-galactosaminuronic acid + 2 NADH + 2 H+ (R06894, EC 1.1.1.-). Catalysed by UDP-N-acetyl-D-glucosamine/UDP-N-acetyl-D-galactosamine dehydrogenase: AXF13_00490.

[GDP-L-Fuc biosynthesis, GDP-Man => GDP-L-Fuc (module M01016, complete in this genome)]
Step 1: GDP-mannose => GDP-4-dehydro-6-deoxy-D-mannose. GDP-mannose <=> GDP-4-dehydro-6-deoxy-D-mannose + H2O (R00888, EC 4.2.1.47). Catalysed by GDPmannose 4,6-dehydratase: AXF13_10720.
Step 2: GDP-4-dehydro-6-deoxy-D-mannose => GDP-L-fucose. GDP-L-fucose + NADP+ <=> GDP-4-dehydro-6-deoxy-D-mannose + NADPH + H+ (R05692, EC 1.1.1.271). Catalysed by GDP-L-fucose synthase: AXF13_10725.

[GDP-D-Rha4N biosynthesis, Fru-6P => GDP-D-Rha4N (module M01006, partly present)]
Step 1: D-Fructose 6-phosphate => D-Mannose 6-phosphate. D-Mannose 6-phosphate <=> D-Fructose 6-phosphate (R00772, EC 5.3.1.8). Catalysed by mannose-1-phosphate guanylyltransferase / mannose-6-phosphate isomerase: cpsB (AXF13_02165).
Step 2: D-Mannose 6-phosphate => D-Mannose 1-phosphate. Reaction R01818. No gene is listed for this step.
Step 3: D-Mannose 1-phosphate <=> GDP-mannose. GTP + D-Mannose 1-phosphate <=> Diphosphate + GDP-mannose (R00885, EC 2.7.7.13). Catalysed by mannose-1-phosphate guanylyltransferase / mannose-6-phosphate isomerase: cpsB.
Step 4: GDP-mannose => GDP-4-dehydro-6-deoxy-D-mannose. Reaction R00888 (AXF13_10720), as in step 1 of module M01016.
Step 5: GDP-4-dehydro-6-deoxy-D-mannose => GDP-4-amino-4,6-dideoxy-alpha-D-mannose. GDP-4-amino-4,6-dideoxy-alpha-D-mannose + 2-Oxoglutarate <=> GDP-4-dehydro-6-deoxy-D-mannose + L-Glutamate (R10460, EC 2.6.1.102). Catalysed by perosamine synthetase: AXF13_07150, AXF13_10745, AXF13_15065.

[CDP-Abe biosynthesis, Glc-1P => CDP-Abe (module M01030, partly present)]
Step 1: D-Glucose 1-phosphate <=> CDP-glucose. CTP + D-Glucose 1-phosphate <=> Diphosphate + CDP-glucose (R00956, EC 2.7.7.33). Catalysed by glucose-1-phosphate cytidylyltransferase: AXF13_02910.
Step 2: CDP-glucose => CDP-4-dehydro-6-deoxy-D-glucose. CDP-glucose <=> CDP-4-dehydro-6-deoxy-D-glucose + H2O (R02426, EC 4.2.1.45). Catalysed by CDP-glucose 4,6-dehydratase: AXF13_02905.
Step 3: CDP-4-dehydro-6-deoxy-D-glucose => CDP-4-dehydro-3,6-dideoxy-D-glucose. Reaction R03391 or R03392. No gene is listed for this step.
Step 4: CDP-4-dehydro-3,6-dideoxy-D-glucose => CDP-abequose. Reaction R08711. No gene is listed for this step.

[Further reactions]
  UDP-glucose => UDP-glucuronate. UDP-glucose + H2O + 2 NAD+ <=> UDP-glucuronate + 2 NADH + 2 H+ (R00286, EC 1.1.1.22). Catalysed by UDPglucose 6-dehydrogenase: AXF13_06085.
  D-Glucose 1-phosphate <=> UDP-glucose. UTP + D-Glucose 1-phosphate <=> Diphosphate + UDP-glucose (R00289, EC 2.7.7.9). Catalysed by UTP--glucose-1-phosphate uridylyltransferase: AXF13_09520.
  N-Acetyl-alpha-D-glucosamine 1-phosphate => UDP-N-acetyl-alpha-D-glucosamine. UTP + N-Acetyl-alpha-D-glucosamine 1-phosphate <=> Diphosphate + UDP-N-acetyl-alpha-D-glucosamine (R00416, EC 2.7.7.23). Catalysed by bifunctional UDP-N-acetylglucosamine pyrophosphorylase / glucosamine-1-phosphate N-acetyltransferase: glmU (AXF13_02395).

[Other genes on the map]
  AXF13_01420: UDP-glucose 4-epimerase [K01784; EC 5.1.3.2]
  AXF13_02510: NAD-dependent epimerase [K01784; EC 5.1.3.2]
  AXF13_14675: epimerase [K01784; EC 5.1.3.2]
  AXF13_13770: capsular biosynthesis protein CpsI [K08679; EC 5.1.3.6]

[Modules complete in this genome]
  ADP-LDmanHep biosynthesis, sedoheptulose-7P => ADP-LDmanHep (M00064)
  dTDP-L-Rha biosynthesis, Glc-1P => dTDP-L-Rha (M00793)
  GDP-L-Fuc biosynthesis, GDP-Man => GDP-L-Fuc (M01016)
  UDP-GalNAcA biosynthesis, UDP-GlcNAc => UDP-GalNAcA (M01036)
